One subsystem of AGORA2 Vibrio shilonii AK1, a genome-scale metabolic model of Vibrio shilonii AK1, version 2.01: 22 reactions and 21 genes.

- chorismate + L-glutamine -> 4-amino-4-deoxychorismate + L-glutamate in the cytosol. 4-amino-4-deoxychorismate synthase (EC 2.6.1.85), encoded by Vibrio_shilonii_AK1__.RAST.CDS.958 or Vibrio_shilonii_AK1__.RAST.CDS.1625 or Vibrio_shilonii_AK1__.RAST.CDS.1737.
- 4-amino-4-deoxychorismate -> 4-Aminobenzoate + H+ + Pyruvate in the cytosol. 4-aminobenzoate synthase (EC 4.1.3.38), encoded by Vibrio_shilonii_AK1__.RAST.CDS.698.
- 2-Amino-4-hydroxy-6-hydroxymethyl-7,8-dihydropteridine + 4-Aminobenzoate -> Dihydropteroate + H2O in the cytosol. dihydropteroate synthase (EC 2.5.1.15), encoded by Vibrio_shilonii_AK1__.RAST.CDS.141.
- ATP + Dihydropteroate + L-glutamate -> ADP + 7,8-Dihydrofolate + H+ + phosphate in the cytosol. dihydrofolate synthase (EC 6.3.2.12), encoded by Vibrio_shilonii_AK1__.RAST.CDS.3202 and Vibrio_shilonii_AK1__.RAST.CDS.3202.
- 7,8-Dihydrofolate + NADP+ <-> Folate + NADPH in the cytosol. dihydrofolate reductase (EC 1.5.1.3), encoded by Vibrio_shilonii_AK1__.RAST.CDS.917.
- 7,8-Dihydrofolate + H+ + NADPH <-> NADP+ + 5,6,7,8-Tetrahydrofolate in the cytosol. Dihydrofolate Reductase (EC 1.5.1.3), encoded by Vibrio_shilonii_AK1__.RAST.CDS.917.
- ATP + L-glutamate + 5,6,7,8-Tetrahydrofolate -> ADP + H+ + phosphate + Tetrahydrofolyl-[Glu](2) in the cytosol. TetrahydrofolateL-glutamate gamma-ligase (ADP-forming) (EC 6.3.2.17), encoded by Vibrio_shilonii_AK1__.RAST.CDS.3202 and Vibrio_shilonii_AK1__.RAST.CDS.3202.
- ATP + Formate + 5,6,7,8-Tetrahydrofolate -> 10-Formyltetrahydrofolate + ADP + phosphate in the cytosol. Formate-Tetrahydrofolate Ligase (EC 6.3.2.17), encoded by Vibrio_shilonii_AK1__.RAST.CDS.1357 or Vibrio_shilonii_AK1__.RAST.CDS.996.
- 10-Formyltetrahydrofolate + ATP + 4 L-glutamate -> 10-formyltetrahydrofolate-[Glu](5) + ADP + 3 H2O + H+ + phosphate in the cytosol. Folylpolyglutamate Synthetase (10Fthf) (EC 6.3.2.17), encoded by Vibrio_shilonii_AK1__.RAST.CDS.3202 and Vibrio_shilonii_AK1__.RAST.CDS.3202.
- 10-Formyltetrahydrofolate + H2O -> Formate + H+ + 5,6,7,8-Tetrahydrofolate in the cytosol. formyltetrahydrofolate deformylase (EC 3.5.1.10), encoded by Vibrio_shilonii_AK1__.RAST.CDS.1438.
- H2O + 5,10-Methenyltetrahydrofolate <-> 10-Formyltetrahydrofolate + H+ in the cytosol. Methenyltetrahydrofolate Cyclohydrolase (EC 3.5.4.9), encoded by (Vibrio_shilonii_AK1__.RAST.CDS.996 or Vibrio_shilonii_AK1__.RAST.CDS.1357) or (Vibrio_shilonii_AK1__.RAST.CDS.102 and Vibrio_shilonii_AK1__.RAST.CDS.102).
- 2-Amino-4-hydroxy-6-hydroxymethyl-7,8-dihydropteridine diphosphate + 4-Aminobenzoate -> Dihydropteroate + Diphosphate in the cytosol. dihydropteroate synthase (EC 2.5.1.15), encoded by Vibrio_shilonii_AK1__.RAST.CDS.141.
- 7,8-dihydroneopterin 3-triphosphate(4-) + 3 H2O -> Dihydroneopterin + 2 H+ + 3 phosphate in the cytosol. alkaline phosphatase (Dihydroneopterin) (EC 3.1.3.1), encoded by Vibrio_shilonii_AK1__.RAST.CDS.4170 or Vibrio_shilonii_AK1__.RAST.CDS.3705 or Vibrio_shilonii_AK1__.RAST.CDS.3828 or Vibrio_shilonii_AK1__.RAST.CDS.3929.
- Dihydroneopterin -> 2-Amino-4-hydroxy-6-hydroxymethyl-7,8-dihydropteridine + glycolaldehyde in the cytosol. dihydroneopterin aldolase (EC 4.1.2.25), encoded by Vibrio_shilonii_AK1__.RAST.CDS.3381.
- 2-Amino-4-hydroxy-6-hydroxymethyl-7,8-dihydropteridine + ATP -> 2-Amino-4-hydroxy-6-hydroxymethyl-7,8-dihydropteridine diphosphate + AMP + H+ in the cytosol. 2-amino-4-hydroxy-6-hydroxymethyldihydropteridine diphosphokinase (EC 2.7.6.3), encoded by Vibrio_shilonii_AK1__.RAST.CDS.2396 or Vibrio_shilonii_AK1__.RAST.CDS.3382.
- 5-formyltetrahydrofolate(2-) + ATP -> ADP + 5,10-Methenyltetrahydrofolate + phosphate in the cytosol. 5-Formethyltetrahydrofolate Cyclo-Ligase (EC 6.3.3.2), encoded by Vibrio_shilonii_AK1__.RAST.CDS.187.
- 5,10-Methylenetetrahydrofolate + NADP+ <-> 5,10-Methenyltetrahydrofolate + NADPH in the cytosol. Methylenetetrahydrofolate Dehydrogenase (NADP) (EC 1.5.1.5), encoded by Vibrio_shilonii_AK1__.RAST.CDS.102 and Vibrio_shilonii_AK1__.RAST.CDS.102.
- 5-Methyltetrahydrofolate + NADP+ <-> 2 H+ + 5,10-Methylenetetrahydrofolate + NADPH in the cytosol. methylenetetrahydrofolate reductase NADPH2 (EC 1.5.1.20), encoded by Vibrio_shilonii_AK1__.RAST.CDS.3298.
- GTP + H2O -> Formamidopyrimidine nucleoside triphosphate in the cytosol. GTP 7, 8-8, 9-Dihydrolase (EC 3.5.4.16), encoded by Vibrio_shilonii_AK1__.RAST.CDS.3946.
- Formamidopyrimidine nucleoside triphosphate + H2O -> 2,5-Diaminopyrimidine nucleoside triphosphate + Formate + H+ in the cytosol. Formamidopyrimidine Nucleoside Triphosphate 7, 8-8, 9-Dihydrolase (EC 3.5.4.16), encoded by Vibrio_shilonii_AK1__.RAST.CDS.3946.
- 2,5-Diaminopyrimidine nucleoside triphosphate -> 2,5-Diamino-6-(5-triphosphoryl-3,4-trihydroxy-2-oxopentyl)- amino-4-oxopyrimidine in the cytosol. GTP 7, 8-8, 9-Dihydrolase (EC 3.5.4.16), encoded by Vibrio_shilonii_AK1__.RAST.CDS.3946.
- 7,8-dihydroneopterin 3-triphosphate(4-) + H2O -> 2,5-Diamino-6-(5-triphosphoryl-3,4-trihydroxy-2-oxopentyl)- amino-4-oxopyrimidine in the cytosol. 2-Amino-4-Hydroxy-6- (Erythro-1, 2, 3-Trihydroxypropyl) Dihydropteridine Triphosphate 7, 8-8, 9-Dihydrolase (EC 3.5.4.16), encoded by Vibrio_shilonii_AK1__.RAST.CDS.3946.

Genes: Vibrio_shilonii_AK1__.RAST.CDS.698, Vibrio_shilonii_AK1__.RAST.CDS.958, Vibrio_shilonii_AK1__.RAST.CDS.1625, Vibrio_shilonii_AK1__.RAST.CDS.1737, Vibrio_shilonii_AK1__.RAST.CDS.4170, Vibrio_shilonii_AK1__.RAST.CDS.3705, Vibrio_shilonii_AK1__.RAST.CDS.3828, Vibrio_shilonii_AK1__.RAST.CDS.3929, Vibrio_shilonii_AK1__.RAST.CDS.917, Vibrio_shilonii_AK1__.RAST.CDS.3202, Vibrio_shilonii_AK1__.RAST.CDS.3381, Vibrio_shilonii_AK1__.RAST.CDS.141, Vibrio_shilonii_AK1__.RAST.CDS.187, Vibrio_shilonii_AK1__.RAST.CDS.1438, Vibrio_shilonii_AK1__.RAST.CDS.1357, Vibrio_shilonii_AK1__.RAST.CDS.996, Vibrio_shilonii_AK1__.RAST.CDS.2396, Vibrio_shilonii_AK1__.RAST.CDS.3382, Vibrio_shilonii_AK1__.RAST.CDS.3298, Vibrio_shilonii_AK1__.RAST.CDS.102, Vibrio_shilonii_AK1__.RAST.CDS.3946

Subsystem: Folate metabolism